Alpha-ribazole biosynthesis in Acetobacter pomorum

Class: Nucleoside biosynthesis. Proteins placed by automatic annotation (unreviewed entries).

Sub-pathway: alpha-ribazole from 5,6-dimethylbenzimidazole
Step 1 of 2: nicotinate-nucleotide--dimethylbenzimidazole phosphoribosyltransferase (EC 2.4.2.21). Genes: cobT (CSR02_15950, A0A2G4R7S9)
  5,6-dimethylbenzimidazole + nicotinate beta-D-ribonucleotide = alpha-ribazole 5'-phosphate + nicotinate + H(+) [RHEA:11196]
